Gut microbiome atlas model msp_2011: One carbon pool by folate
Organism: unclassified Bacteroidales (metagenomic species pangenome msp_2011)
16 reactions.
The model file names no subsystems; reactions are grouped by the subsystem or pathway that their identifiers have in BiGG, VMH, KEGG or MetaCyc, so a group may be only a fragment of its pathway.

1. 5,6,7,8-Tetrahydrofolate:NAD+ oxidoreductase, EC 1.5.1.3
   NADH + H+ + Dihydrofolate => NAD + Tetrahydrofolate  (cytosol)

2. dihydrofolate reductase, EC 1.5.1.3
   2 NADP + Tetrahydrofolate => 2 NADPH + 2 H+ + Folate  (cytosol)

3. 5,6,7,8-Tetrahydrofolate:NAD+ oxidoreductase, EC 1.5.1.3
   2 NAD + Tetrahydrofolate <=> 2 NADH + 2 H+ + Folate  (cytosol)

4. 5,6,7,8-Tetrahydrofolate:NADP+ oxidoreductase, EC 1.5.1.3
   NADPH + H+ + Dihydrofolate => NADP + Tetrahydrofolate  (cytosol)

5. 5,10-methylenetetrahydrofolate:NADP+ oxidoreductase, EC 1.5.1.5
   NADP + 5-10-Methylenetetrahydrofolate <=> NADPH + 5-10-Methenyltetrahydrofolate  (cytosol)

6. 5,10-Methenyltetrahydrofolate 5-hydrolase(decyclizing), EC 3.5.4.9, 6.3.4.3
   H2O + 5-10-Methenyltetrahydrofolate <=> H+ + 10-Formyltetrahydrofolate  (cytosol)

7. 10-Formyltetrahydrofolate:L-methionyl-tRNA N-formyltransferase, EC 2.1.2.9
   10-Formyltetrahydrofolate + L-Methionyl-tRNA => H+ + Tetrahydrofolate + N-Formylmethionyl-tRNA  (cytosol)

8. S-Aminomethyldihydrolipoylprotein:(6S)-tetrahydrofolate, EC 2.1.2.10
   H2O + 5-10-Methenyltetrahydrofolate <=> H+ + 5-Formyltetrahydrofolate  (cytosol)

9. 5-Formyltetrahydrofolate cyclo-ligase (ADP-forming), EC 6.3.3.2
   ATP + 5-Formyltetrahydrofolate => ADP + Phosphate + 5-10-Methenyltetrahydrofolate  (cytosol)

10. rxn03005, EC 2.1.2.2
   H2O + 5-10-Methenyltetrahydrofolate + GAR => 2 H+ + Tetrahydrofolate + N-Formyl-GAR  (cytosol)

11. 5-Formyltetrahydrofolate:L-glutamate N-formiminotransferase, EC 2.1.2.5
   L-Glutamate + 5-Formyltetrahydrofolate => H+ + Tetrahydrofolate + N-Formyl-L-glutamate  (cytosol)

12. 5-methyltetrahydrofolate:NADP+ oxidoreductase, EC 1.5.1.20, 1.7.99.5
   NADPH + H+ + 5-10-Methylenetetrahydrofolate => NADP + 5-Methyltetrahydrofolate  (cytosol)

13. Dihydrofolate:NAD+ oxidoreductase, EC 1.5.1.3
   NAD + Dihydrofolate => NADH + H+ + Folate  (cytosol)

14. Dihydrofolate:NADP+ oxidoreductase, EC 1.5.1.3
   NADP + Dihydrofolate => NADPH + H+ + Folate  (cytosol)

15. 5-Formiminotetrahydrofolate ammonia-lyase (cyclizing), EC 4.3.1.4
   2 H+ + 5-Formiminotetrahydrofolate => NH3 + 5-10-Methenyltetrahydrofolate  (cytosol)

16. 5-methyltetrahydrofolate:NAD+ oxidoreductase, EC 1.5.1.20
   NADH + H+ + 5-10-Methylenetetrahydrofolate => NAD + 5-Methyltetrahydrofolate  (cytosol)